L-histidine degradation into L-glutamate in Shewanella mangrovi

Class: Amino-acid degradation. Proteins placed by automatic annotation (unreviewed entries).

Sub-pathway: N-formimidoyl-L-glutamate from L-histidine
Step 1 of 3: histidine ammonia-lyase (EC 4.3.1.3). Genes: hutH (HR45_18995, A0A094JU25)
  L-histidine = trans-urocanate + NH4(+) [RHEA:21232]
Step 2 of 3: urocanate hydratase (EC 4.2.1.49). Genes: hutU (HR45_19005, A0A094LLG2)
  4-imidazolone-5-propanoate = trans-urocanate + H2O [RHEA:13101]
Step 3 of 3: imidazolonepropionase (EC 3.5.2.7). Genes: hutI (HR45_18990, A0A094J7S7)
  4-imidazolone-5-propanoate + H2O = N-formimidoyl-L-glutamate [RHEA:23660]
